Organism: Zea mays
Source: MapMan bin assignment (MapMan store resource 537)

Magnesium-chelatase complex (5):
- LOC100273248 (genomes uncoupled4-like protein)
- LOC100382191 (uncharacterized LOC100382191)
- LOC100383266 (uncharacterized LOC100383266)
- LOC103625782 (magnesium-chelatase subunit ChlD, chloroplastic)
- LOC732841 (oil yellow 1)

Mg-protoporphyrin IX O-methyltransferase (1):
- LOC100273426 (uncharacterized LOC100273426)

Mg-protoporphyrin IX monomethylester cyclase complex (3):
LOC103634652, LOC100193255, LOC103650025

Protochlorophyllide oxidoreductase (POR) activities (6):
- LOC100276143 (Protein CHAPERONE-LIKE PROTEIN OF POR1 chloroplastic)
- LOC100276880 (Protein CHAPERONE-LIKE PROTEIN OF POR1 chloroplastic)
- LOC100282903 (dnaJ domain containing protein)
- LOC100283531 (protochlorophyllide reductase B)
- LOC100381341 (protochlorophyllide reductase B)
- pcr1 (protochlorophyllide reductase 1)

Synthase (1):
LOC100274372

Chlorophyllide a oxygenase (3):
Zm00001d037260, LOC100284976, LOC100274228

Divinyl chlorophyllide-a 8-vinyl-reductase (1):
LOC100281890

De novo phytyl-diphosphate (2):
- LOC103649981 (geranylgeranyl diphosphate reductase, chloroplastic-like)
- LOC100283007 (geranylgeranyl hydrogenase1)

MapMan bin: Coenzyme metabolism > chlorophyll metabolism > chlorophyll biosynthesis
Identifier: 7.13.1
Parent bin: Coenzyme metabolism > chlorophyll metabolism
Child terms with annotated genes: Coenzyme metabolism > chlorophyll metabolism > chlorophyll biosynthesis > magnesium-chelatase complex (5); Coenzyme metabolism > chlorophyll metabolism > chlorophyll biosynthesis > Mg-protoporphyrin IX O-methyltransferase (CHLM) (1); Coenzyme metabolism > chlorophyll metabolism > chlorophyll biosynthesis > Mg-protoporphyrin IX monomethylester cyclase complex (3); Coenzyme metabolism > chlorophyll metabolism > chlorophyll biosynthesis > protochlorophyllide oxidoreductase (POR) activities (6); Coenzyme metabolism > chlorophyll metabolism > chlorophyll biosynthesis > chlorophyll synthase (CHLG) (1); Coenzyme metabolism > chlorophyll metabolism > chlorophyll biosynthesis > chlorophyllide a oxygenase (CAO) (3); Coenzyme metabolism > chlorophyll metabolism > chlorophyll biosynthesis > divinyl chlorophyllide-a 8-vinyl-reductase (DVR) (1); Coenzyme metabolism > chlorophyll metabolism > chlorophyll biosynthesis > de novo phytyl-diphosphate biosynthesis (2)
